# Chromatin organisation > post-translational histone modification > histone lysine methylation > COMPASS histone trimethylation complex > component RBL

Organism: Gossypium hirsutum
Source: MapMan bin assignment (PLAZA 5.0)

Genes assigned to this bin (2):
- Gohir.A13G003500
- Gohir.D13G003400

Identifier: 12.3.3.1.2
Parent bin: Chromatin organisation > post-translational histone modification > histone lysine methylation > COMPASS histone trimethylation complex
